Xylene degradation - Mycolicibacterium rufum
KEGG pathway mrf00622
Organism: Mycolicibacterium rufum (Prokaryotes > Bacteria > Actinomycetota > Mycolicibacterium)
Genes are placed on KEGG's reference pathway by orthology. The organism may not use every step.
Class: Metabolism > Xenobiotics biodegradation and metabolism

## Reactions
* 2-Hydroxy-2,4-pentadienoate => 4-Hydroxy-2-oxopentanoate. 2-Hydroxy-2,4-pentadienoate + H2O <=> 4-Hydroxy-2-oxopentanoate (R02601, EC 4.2.1.80). Catalysed by 2-keto-4-pentenoate hydratase: MJO55_23910, MJO55_02085.
* 4-Hydroxy-2-oxopentanoate => Pyruvate + Acetaldehyde. Acetaldehyde + Pyruvate <=> 4-Hydroxy-2-oxopentanoate (R00750, EC 4.1.3.39). Catalysed by 4-hydroxy 2-oxovalerate aldolase: dmpG (MJO55_23900), dmpG (MJO55_02095).
* Acetaldehyde <=> Acetyl-CoA. Acetaldehyde + CoA + NAD+ <=> Acetyl-CoA + NADH + H+ (R00228, EC 1.2.1.10). Catalysed by acetaldehyde dehydrogenase: MJO55_23905.

## Compounds on the reference map, across all species
Pyruvate; Acetyl-CoA; Acetaldehyde; Propanoyl-CoA; Propanal; 2-Hydroxy-2,4-pentadienoate; Toluate; 2,3-Dihydroxytoluene; 4-Hydroxy-2-oxopentanoate; 2-Hydroxy-6-keto-2,4-heptadienoate; p-Cymene; p-Cumic alcohol; 4-Isopropylbenzaldehyde; p-Cumate; cis-2,3-Dihydroxy-2,3-dihydro-p-cumate; 2,3-Dihydroxy-p-cumate; 2-Hydroxy-3-carboxy-6-oxo-7-methylocta-2,4-dienoate; 2-Hydroxy-6-oxo-7-methylocta-2,4-dienoate; 1,6-Dihydroxy-5-methylcyclohexa-2,4-dienecarboxylate; cis-1,2-Dihydroxy-4-methylcyclohexa-3,5-diene-1-carboxylate; 4-Methylcatechol; 1,2-Dihydroxy-6-methylcyclohexa-3,5-dienecarboxylate; p-Xylene; 4-Methylbenzyl alcohol; p-Tolualdehyde; 2-Hydroxy-5-methyl-cis,cis-muconic semialdehyde; 4-Hydroxy-2-oxohexanoic acid; m-Xylene; 3-Methylbenzaldehyde; m-Methylbenzoate; o-Xylene; 2-Methylbenzyl alcohol; 2-Methylbenzaldehyde; o-Toluate; 3-Methylbenzyl alcohol; 2-Hydroxy-5-methyl-cis,cis-muconate; 2-Oxo-5-methyl-cis-muconate; 2-Hydroxy-cis-hex-2,4-dienoate

## Related pathways
* Glycolysis / Gluconeogenesis; Citrate cycle (TCA cycle); Toluene degradation; Propanoate metabolism
